Coenzyme A biosynthesis in Limnospira maxima CS-328

Class: Cofactor biosynthesis. Proteins placed by automatic annotation (unreviewed entries).

Sub-pathway: CoA from (R)-pantothenate
Step 1 of 5: pantothenate kinase (EC 2.7.1.33). Genes: coaX (AmaxDRAFT_1638, B5VYP6)
  (R)-pantothenate + ATP = (R)-4'-phosphopantothenate + ADP + H(+) [RHEA:16373]
Step 3 of 5: phosphopantothenoylcysteine decarboxylase (EC 4.1.1.36); phosphopantothenate--cysteine ligase (CTP) (EC 6.3.2.5). Genes: coaBC (AmaxDRAFT_5422, B5W9H2)
  N-[(R)-4-phosphopantothenoyl]-L-cysteine + H(+) = (R)-4'-phosphopantetheine + CO2 [RHEA:16793]
  (R)-4'-phosphopantothenate + L-cysteine + CTP = N-[(R)-4-phosphopantothenoyl]-L-cysteine + CMP + diphosphate + H(+) [RHEA:19397]
Step 4 of 5: pantetheine-phosphate adenylyltransferase (EC 2.7.7.3). Genes: coaD (AmaxDRAFT_4074, B5W5M5)
  (R)-4'-phosphopantetheine + ATP + H(+) = 3'-dephospho-CoA + diphosphate [RHEA:19801]
Step 5 of 5: dephospho-CoA kinase (EC 2.7.1.24). Genes: coaE (AmaxDRAFT_1749, B5VZ11)
  3'-dephospho-CoA + ATP = ADP + CoA + H(+) [RHEA:18245]
